Predicted complex CNRIP1-NOL11-UTP15-UTP4 and others
Organism: Homo sapiens
Complex Portal accession: CPX-23207

Components:
- WDR43 (WD repeat-containing protein 43, UniProt Q15061)
- WDR75 (WD repeat-containing protein 75, UniProt Q8IWA0)
- UTP15 (U3 small nucleolar RNA-associated protein 15 homolog, UniProt Q8TED0)
- UTP4 (U3 small nucleolar RNA-associated protein 4 homolog, UniProt Q969X6)
- CNRIP1 (CB1 cannabinoid receptor-interacting protein 1, UniProt Q96F85)
- NOL11 (Nucleolar protein 11, UniProt Q9H8H0)

hu.MAP: huMAP3_01743.1
Evidence: machine learning method evidence used in automatic assertion (ECO:0008004)